Glycine biosynthesis in Adlercreutzia rubneri

Class: Amino-acid biosynthesis. Proteins placed by automatic annotation (unreviewed entries).

Sub-pathway: glycine from L-serine
Step 1 of 1: glycine hydroxymethyltransferase (EC 2.1.2.1). Genes: glyA (GO707_08625, A0A7K1T6L9)
  (6R)-5,10-methylene-5,6,7,8-tetrahydrofolate + glycine + H2O = (6S)-5,6,7,8-tetrahydrofolate + L-serine [RHEA:15481]
